Protein modification > phosphorylation > CMGC protein kinase superfamily > CDK protein kinase families > protein kinase (CDKE/CDK8)
Oryza sativa Japonica Group, MapMan bin assignment (MapMan store resource 541)

Identifier: 18.4.3.1.5
Parent bin: Protein modification > phosphorylation > CMGC protein kinase superfamily > CDK protein kinase families

Genes assigned to this bin (1):
- LOC4349519 (cyclin-dependent kinase E-1-like)
